Organism: Lujinxingia vulgaris. Proteins placed by automatic annotation (unreviewed entries).

Sub-pathway: sn-glycerol 3-phosphate from glycerol
Step 1 of 1: glycerol kinase (EC 2.7.1.30). Genes: glpK (FRC98_13370, A0A5C6X771)
  glycerol + ATP = sn-glycerol 3-phosphate + ADP + H(+) [RHEA:21644]

Pathway: glycerol degradation via glycerol kinase pathway (polyol metabolism) in Lujinxingia vulgaris.
